Organism: Pandoraea pneumonica. Proteins placed by automatic annotation (unreviewed entries).

Sub-pathway: 2-oxobutanoate from L-threonine
Step 1 of 1: threonine ammonia-lyase (EC 4.3.1.19). Genes: ilvA (PPN31114_02978, A0A5E4VYG8)
  L-threonine = 2-oxobutanoate + NH4(+) [RHEA:22108]

Sub-pathway: L-isoleucine from 2-oxobutanoate
Step 1 of 4: acetolactate synthase (EC 2.2.1.6). Genes: PPN31114_00405 (A0A5E4RX50), ilvH (PPN31114_03912, A0A5E4XII8), PPN31114_03913 (A0A5E4XIR4)
  2 pyruvate + H(+) = (2S)-2-acetolactate + CO2 [RHEA:25249]
Step 2 of 4: ketol-acid reductoisomerase (NADP(+)) (EC 1.1.1.86); ketol-acid reductoisomerase [NAD(P)(+)] (EC 1.1.1.383). Genes: ilvC (PPN31114_03911, A0A5E4XIN7)
  (2R)-2,3-dihydroxy-3-methylbutanoate + NADP(+) = (2S)-2-acetolactate + NADPH + H(+) [RHEA:22068]
  (2R,3R)-2,3-dihydroxy-3-methylpentanoate + NADP(+) = (S)-2-ethyl-2-hydroxy-3-oxobutanoate + NADPH + H(+) [RHEA:13493]
Step 3 of 4: dihydroxy-acid dehydratase (EC 4.2.1.9). Genes: ilvD (PPN31114_04743, A0A5E4YTL5)
  (2R)-2,3-dihydroxy-3-methylbutanoate = 3-methyl-2-oxobutanoate + H2O [RHEA:24809]
  (2R,3R)-2,3-dihydroxy-3-methylpentanoate = (S)-3-methyl-2-oxopentanoate + H2O [RHEA:27694]
Step 3 of 4: dihydroxy-acid dehydratase (EC 4.2.1.9). Genes: ilvD (PPN31114_04054, A0A5E4XSD7), ilvD (PPN31114_04744, A0A5E4YUG7)
  (2R,3R)-2,3-dihydroxy-3-methylpentanoate = (S)-3-methyl-2-oxopentanoate + H2O [RHEA:27694]
  (2R)-2,3-dihydroxy-3-methylbutanoate = 3-methyl-2-oxobutanoate + H2O [RHEA:24809]
Step 4 of 4: branched-chain-amino-acid transaminase (EC 2.6.1.42). Genes: PPN31114_02768 (A0A5E4VQU7)
  L-isoleucine + 2-oxoglutarate = (S)-3-methyl-2-oxopentanoate + L-glutamate [RHEA:24801]
  L-leucine + 2-oxoglutarate = 4-methyl-2-oxopentanoate + L-glutamate [RHEA:18321]
  L-valine + 2-oxoglutarate = 3-methyl-2-oxobutanoate + L-glutamate [RHEA:24813]

Pathway: L-isoleucine biosynthesis (amino-acid biosynthesis) in Pandoraea pneumonica.
